Clusters of the STRING functional association network
Organism: Galdieria sulphuraria

H4 histone acetyltransferase complex, and RNA binding activity-knot of a chromodomain: Gasu_58410, Gasu_58590, Gasu_15800, Gasu_13700, Gasu_00910, Gasu_33040, Gasu_10110, Gasu_48020, Gasu_29570, Gasu_26570, Gasu_00660
NuA4 histone acetyltransferase complex, and RNA binding activity-knot of a chromodomain: Gasu_13700, Gasu_00910, Gasu_33040, Gasu_10110, Gasu_48020
ATP-dependent chromatin remodeler activity, and Zinc finger, PHD-finger: Gasu_29130, Gasu_52010, Gasu_38440, Gasu_34910, Gasu_44090
Histone deacetylation, and CYTH-like domain superfamily: Gasu_30850, Gasu_62840, Gasu_54860, Gasu_10650, Gasu_08740, Gasu_63770, Gasu_37180, Gasu_55400, Gasu_47030, Gasu_26560, Gasu_14710, Gasu_13280
Mixed, incl. Histone deacetylase family, and CYTH-like domain superfamily: Gasu_54860, Gasu_10650, Gasu_08740, Gasu_63770, Gasu_55400, Gasu_47030, Gasu_13280
Mixed, incl. Sphingomyelinase C/phospholipase C, and BTB/POZ domain: Gasu_21420, Gasu_21650, Gasu_06890, Gasu_63220, Gasu_57410, Gasu_43550, Gasu_45040
ATPase complex, and HSA domain: Gasu_26170, Gasu_08570, Gasu_00170, Gasu_56060, Gasu_49460, Gasu_44450, Gasu_23870, Gasu_13360, Gasu_50140, Gasu_06630
SWI/SNF complex, and SWIRM domain: Gasu_08570, Gasu_49460, Gasu_23870, Gasu_13360, Gasu_06630
Structural constituent of ribosome, and Tr-type G domain, conserved site: Gasu_57560, Gasu_56430, Gasu_55470, Gasu_51820, Gasu_51460, Gasu_49500, Gasu_48150, Gasu_45970, Gasu_37780, Gasu_35360, Gasu_17270, Gasu_12100, Gasu_07620, Gasu_04930, Gasu_00820, Gasu_42200, Gasu_40200, Gasu_40350, Gasu_40600, Gasu_11910, Gasu_59950, Gasu_49700, Gasu_40320, Gasu_40370, Gasu_39540, Gasu_32730, Gasu_32330, Gasu_19000, Gasu_07530, Gasu_06950, Gasu_63710, Gasu_61400, Gasu_02280, Gasu_55260, Gasu_51000, Gasu_50320, Gasu_46370, Gasu_47750, Gasu_44420, Gasu_41510, Gasu_40330, Gasu_40380, tufA, Gasu_40390, Gasu_27370, Gasu_27430, Gasu_26210, Gasu_24770, Gasu_25440, Gasu_23320, Gasu_21480, Gasu_21020, Gasu_19820, Gasu_09620, Gasu_07170
Mixed, incl. ADA2-like, zinc finger, ZZ-type, and Ubiquitin specific protease, conserved site: Gasu_45830, Gasu_39290, Gasu_37020, Gasu_01600, Gasu_01950, Gasu_62260, Gasu_55140, Gasu_52660, Gasu_45940, Gasu_35830, Gasu_23740, Gasu_05870
Mixed, incl. Bromodomain, conserved site, and ADA2-like, zinc finger, ZZ-type: Gasu_45830, Gasu_39290, Gasu_37020, Gasu_01950, Gasu_35830
Basal transcription factors, and Mediator complex: Gasu_54740, Gasu_55060, Gasu_50950, Gasu_32940, Gasu_31270, Gasu_26830, Gasu_25550, Gasu_19330, Gasu_17130, Gasu_13450, Gasu_56790, Gasu_50800, Gasu_47180, Gasu_43640, Gasu_37670, Gasu_19890, Gasu_16730, Gasu_13340, Gasu_05690, Gasu_03630, Gasu_39910, Gasu_31230, MED6, Gasu_26550, Gasu_10620, Gasu_59500, Gasu_56650, Gasu_49010, Gasu_42370, Gasu_38610, Gasu_30910, Gasu_29460, Gasu_16910, Gasu_15380, Gasu_10300, Gasu_05630, Gasu_04630, Gasu_06020
Structural constituent of ribosome: Gasu_57560, Gasu_56430, Gasu_55470, Gasu_51820, Gasu_51460, Gasu_49500, Gasu_45970, Gasu_37780, Gasu_35360, Gasu_17270, Gasu_07620, Gasu_00820, Gasu_40200, Gasu_40350, Gasu_40600, Gasu_11910, Gasu_59950, Gasu_49700, Gasu_40320, Gasu_40370, Gasu_39540, Gasu_32330, Gasu_19000, Gasu_07530, Gasu_06950, Gasu_63710, Gasu_61400, Gasu_02280, Gasu_55260, Gasu_51000, Gasu_50320, Gasu_46370, Gasu_47750, Gasu_44420, Gasu_41510, Gasu_40330, Gasu_40380, tufA, Gasu_40390, Gasu_27370, Gasu_27430, Gasu_26210, Gasu_24770, Gasu_25440, Gasu_23320, Gasu_21480, Gasu_21020, Gasu_19820, Gasu_09620, Gasu_07170
Basal transcription factors: Gasu_55060, Gasu_50950, Gasu_32940, Gasu_31270, Gasu_19330, Gasu_17130, Gasu_13450, Gasu_56790, Gasu_50800, Gasu_43640, Gasu_37670, Gasu_19890, Gasu_13340, Gasu_03630, Gasu_39910, Gasu_31230, Gasu_26550, Gasu_10620, Gasu_59500, Gasu_56650, Gasu_49010, Gasu_42370, Gasu_29460, Gasu_16910, Gasu_15380, Gasu_10300, Gasu_05630, Gasu_06020
Transcription factor TFIID complex: Gasu_55060, Gasu_19330, Gasu_17130, Gasu_56790, Gasu_37670, Gasu_13340, Gasu_03630, Gasu_39910, Gasu_59500, Gasu_29460, Gasu_16910, Gasu_05630, Gasu_06020
Transcription factor TFIID complex, and TBP domain superfamily: Gasu_55060, Gasu_19330, Gasu_56790, Gasu_37670, Gasu_39910, Gasu_29460, Gasu_16910, Gasu_05630
Structural constituent of ribosome: Gasu_56430, Gasu_55470, Gasu_51820, Gasu_51460, Gasu_37780, Gasu_35360, Gasu_17270, Gasu_07620, Gasu_40200, Gasu_40350, Gasu_40600, Gasu_49700, Gasu_40320, Gasu_39540, Gasu_19000, Gasu_07530, Gasu_63710, Gasu_61400, Gasu_02280, Gasu_50320, Gasu_47750, Gasu_44420, Gasu_40330, Gasu_40380, tufA, Gasu_40390, Gasu_27430, Gasu_26210, Gasu_24770, Gasu_25440, Gasu_21480, Gasu_07170
Ribosome: Gasu_56430, Gasu_55470, Gasu_51820, Gasu_37780, Gasu_35360, Gasu_17270, Gasu_07620, Gasu_40200, Gasu_40600, Gasu_49700, Gasu_40320, Gasu_39540, Gasu_19000, Gasu_07530, Gasu_63710, Gasu_61400, Gasu_02280, Gasu_50320, Gasu_47750, Gasu_44420, Gasu_27430, Gasu_26210, Gasu_24770, Gasu_25440, Gasu_21480, Gasu_07170
Basal transcription factors: Gasu_50950, Gasu_32940, Gasu_13450, Gasu_50800, Gasu_43640, Gasu_19890, Gasu_31230, Gasu_26550, Gasu_56650, Gasu_42370, Gasu_15380, Gasu_10300
Transcription factor TFIIH core complex, and Helicase/UvrB, N-terminal: Gasu_13450, Gasu_43640, Gasu_19890, Gasu_31230, Gasu_15380
Mediator complex: Gasu_54740, Gasu_26830, Gasu_25550, MED6, Gasu_04630
Ribosome: Gasu_56430, Gasu_55470, Gasu_37780, Gasu_35360, Gasu_17270, Gasu_07620, Gasu_40600, Gasu_40320, Gasu_39540, Gasu_19000, Gasu_07530, Gasu_61400, Gasu_02280, Gasu_50320, Gasu_44420, Gasu_27430, Gasu_26210, Gasu_24770, Gasu_25440, Gasu_21480, Gasu_07170
RNA Polymerase II Transcription Elongation, and RNA polymerase, N-terminal: Gasu_64760, Gasu_59330, Gasu_51340, Gasu_50530, Gasu_57330, Gasu_55820, Gasu_49590, Gasu_29910, Gasu_10260, Gasu_11020, Gasu_57710, Gasu_50590, Gasu_47150, Gasu_47530, Gasu_39630, Gasu_16770, Gasu_18000, Gasu_61750, Gasu_11650, Gasu_40940, Gasu_40590, Gasu_36600, Gasu_35890, Gasu_26150, Gasu_25040, Gasu_24140, Gasu_18600, Gasu_11150, Gasu_02440
RNA Polymerase II Transcription Elongation: Gasu_64760, Gasu_59330, Gasu_51340, Gasu_57330, Gasu_55820, Gasu_49590, Gasu_10260, Gasu_11020, Gasu_57710, Gasu_47150, Gasu_47530, Gasu_39630, Gasu_18000, Gasu_40940, Gasu_40590, Gasu_36600, Gasu_35890, Gasu_26150, Gasu_24140, Gasu_18600, Gasu_11150, Gasu_02440
RNA Polymerase II Transcription Elongation: Gasu_51340, Gasu_57330, Gasu_55820, Gasu_10260, Gasu_11020, Gasu_57710, Gasu_47150, Gasu_47530, Gasu_39630, Gasu_18000, Gasu_40940, Gasu_36600, Gasu_35890, Gasu_26150, Gasu_24140, Gasu_11150, Gasu_02440
RNA polymerase II, core complex: Gasu_55820, Gasu_11020, Gasu_47150, Gasu_18000, Gasu_40940, Gasu_24140
Cdc73/Paf1 complex: Gasu_51340, Gasu_10260, Gasu_36600, Gasu_35890, Gasu_11150
Ribosome: Gasu_55470, Gasu_37780, Gasu_35360, Gasu_17270, Gasu_07620, Gasu_40320, Gasu_39540, Gasu_19000, Gasu_61400, Gasu_02280, Gasu_50320, Gasu_44420, Gasu_27430, Gasu_26210, Gasu_25440, Gasu_21480
RNA Polymerase III Transcription Initiation, and RNA Polymerase I Transcription Initiation: Gasu_46620, Gasu_44890, Gasu_43230, Gasu_43270, Gasu_36250, Gasu_28850, Gasu_00770, Gasu_53010, Gasu_04920, Gasu_55480, Gasu_45030, Gasu_43470, Gasu_37960, Gasu_34130, Gasu_07390, Gasu_56230, Gasu_51900, Gasu_34100, Gasu_29820, Gasu_00360
RNA Polymerase III Transcription Initiation: Gasu_46620, Gasu_44890, Gasu_43230, Gasu_43270, Gasu_28850, Gasu_04920, Gasu_55480, Gasu_43470, Gasu_07390, Gasu_56230, Gasu_51900, Gasu_29820, Gasu_00360
RNA polymerase III complex: Gasu_46620, Gasu_28850, Gasu_04920, Gasu_55480, Gasu_43470, Gasu_29820, Gasu_00360
Mixed, incl. rRNA binding, and L28p-like: Gasu_35360, Gasu_07620, Gasu_39540, Gasu_19000, Gasu_61400, Gasu_02280, Gasu_50320, Gasu_44420, Gasu_26210, Gasu_25440, Gasu_21480
RNA polymerase I complex: Gasu_36250, Gasu_00770, Gasu_53010, Gasu_37960, Gasu_34130, Gasu_34100
SecA motor DEAD, and Chs5p-Arf1p binding: Gasu_37070, Gasu_53400, secA, Gasu_42180, Gasu_20120
Mixed, incl. L28p-like, and Ribosomal protein S17: Gasu_35360, Gasu_07620, Gasu_61400, Gasu_50320, Gasu_44420, Gasu_25440
DNA Double-Strand Break Repair, and Mismatch repair: Gasu_59480, Gasu_48760, Gasu_43040, Gasu_43690, Gasu_35630, FEN1, Gasu_29590, Gasu_26500, Gasu_21050, Gasu_10060, Gasu_03430, Gasu_03510, Gasu_44750, Gasu_38930, Gasu_38190, Gasu_35620, Gasu_33170, Gasu_31840, Gasu_24280, Gasu_19490, Gasu_15980, Gasu_14730, Gasu_12600, Gasu_09190, Gasu_06930, Gasu_05100, Gasu_03420, Gasu_58150, Gasu_54430, Gasu_48620, Gasu_48160, Gasu_48330, Gasu_42770, Gasu_38550, Gasu_35680, Gasu_29550, Gasu_26690, Gasu_22660, Gasu_15910, Gasu_14190, Gasu_12580, Gasu_02580, Gasu_60930, Gasu_59140, Gasu_57130, Gasu_54170, Gasu_47840, Gasu_42870, Gasu_42740, Gasu_40950, Gasu_35170, Gasu_32920, Gasu_28150, Gasu_25880, Gasu_23550, Gasu_22900, Gasu_19150, Gasu_10720, Gasu_09300
DNA Double-Strand Break Repair, and Resolution of AP sites via the multiple-nucleotide patch replacement pathway: Gasu_59480, Gasu_48760, Gasu_43040, Gasu_43690, Gasu_35630, FEN1, Gasu_29590, Gasu_21050, Gasu_10060, Gasu_03430, Gasu_03510, Gasu_38930, Gasu_38190, Gasu_35620, Gasu_33170, Gasu_31840, Gasu_24280, Gasu_19490, Gasu_15980, Gasu_12600, Gasu_09190, Gasu_06930, Gasu_03420, Gasu_58150, Gasu_48620, Gasu_48160, Gasu_48330, Gasu_42770, Gasu_38550, Gasu_35680, Gasu_26690, Gasu_22660, Gasu_15910, Gasu_14190, Gasu_12580, Gasu_02580, Gasu_60930, Gasu_59140, Gasu_47840, Gasu_42870, Gasu_42740, Gasu_40950, Gasu_32920, Gasu_28150, Gasu_23550, Gasu_19150, Gasu_10720, Gasu_09300
Homology Directed Repair, and Resolution of AP sites via the multiple-nucleotide patch replacement pathway: Gasu_59480, Gasu_48760, Gasu_43040, Gasu_43690, Gasu_35630, FEN1, Gasu_29590, Gasu_21050, Gasu_10060, Gasu_03430, Gasu_38190, Gasu_35620, Gasu_33170, Gasu_31840, Gasu_24280, Gasu_19490, Gasu_15980, Gasu_09190, Gasu_06930, Gasu_03420, Gasu_58150, Gasu_48620, Gasu_48160, Gasu_48330, Gasu_38550, Gasu_35680, Gasu_26690, Gasu_22660, Gasu_15910, Gasu_14190, Gasu_12580, Gasu_02580, Gasu_60930, Gasu_59140, Gasu_47840, Gasu_42870, Gasu_42740, Gasu_40950, Gasu_32920, Gasu_23550, Gasu_19150, Gasu_10720, Gasu_09300
HDR through Homologous Recombination (HRR) or Single Strand Annealing (SSA), and Endodeoxyribonuclease activity: Gasu_48760, Gasu_43040, Gasu_43690, Gasu_35630, Gasu_29590, Gasu_21050, Gasu_10060, Gasu_03430, Gasu_38190, Gasu_33170, Gasu_31840, Gasu_19490, Gasu_06930, Gasu_48620, Gasu_38550, Gasu_26690, Gasu_22660, Gasu_15910, Gasu_14190, Gasu_12580, Gasu_02580, Gasu_60930, Gasu_42870, Gasu_42740, Gasu_32920, Gasu_23550, Gasu_19150, Gasu_10720
HDR through Homologous Recombination (HRR) or Single Strand Annealing (SSA), and Endodeoxyribonuclease activity: Gasu_48760, Gasu_43040, Gasu_43690, Gasu_21050, Gasu_10060, Gasu_33170, Gasu_31840, Gasu_19490, Gasu_06930, Gasu_48620, Gasu_38550, Gasu_26690, Gasu_22660, Gasu_15910, Gasu_14190, Gasu_12580, Gasu_02580, Gasu_60930, Gasu_42870, Gasu_42740, Gasu_19150, Gasu_10720
